Fatty acid beta-oxidation in Micrococcus luteus NCTC 2665

Class: Lipid metabolism. Proteins placed by automatic annotation (unreviewed entries).

Member: 3-hydroxyacyl-CoA dehydrogenase (EC 1.1.1.35). Genes: Mlut_12970 (C5CCJ0)
  a (3S)-3-hydroxyacyl-CoA + NAD(+) = a 3-oxoacyl-CoA + NADH + H(+) [RHEA:22432]
